# Photosynthesis > photophosphorylation > cyclic electron flow > PGR5-PGRL1 complex

Organism: Solanum lycopersicum
Source: MapMan bin assignment (PLAZA 5.0)

Photosynthesis > photophosphorylation > cyclic electron flow > PGR5-PGRL1 complex > component PGR5 (1):
LOC101262255

Photosynthesis > photophosphorylation > cyclic electron flow > PGR5-PGRL1 complex > component PGRL1 (2):
- LOC101251312 (PGR5-like protein 1A, chloroplastic)
- Solyc08g007770.4

Identifier: 1.1.6.1
Parent bin: Photosynthesis > photophosphorylation > cyclic electron flow
Child terms with annotated genes: Photosynthesis > photophosphorylation > cyclic electron flow > PGR5-PGRL1 complex > component PGR5 (1); Photosynthesis > photophosphorylation > cyclic electron flow > PGR5-PGRL1 complex > component PGRL1 (2)
